Thiamine diphosphate biosynthesis in Rivibacter subsaxonicus

Class: Cofactor biosynthesis. Proteins placed by automatic annotation (unreviewed entries).

Sub-pathway: thiamine diphosphate from thiamine phosphate
Step 1 of 1: thiamine-phosphate kinase (EC 2.7.4.16). Genes: thiL (EV670_1381, A0A4Q7VVK7)
  thiamine phosphate + ATP = thiamine diphosphate + ADP [RHEA:15913]

Not placed at a step:
Other members. Genes: EV670_2933 (A0A4Q7VGM2)
